Ligand: AT2G13542
Organism: Arabidopsis thaliana

Receptors in cell-cell communication lists:
AT4G05140: listed by PlantPhoneDB; from STRING
ENT4 (Equilibrative nucleotide transporter 4): listed by PlantPhoneDB; from STRING
ENT6 (Equilibrative nucleotide transporter 6): listed by PlantPhoneDB; from STRING
FUR1: listed by PlantPhoneDB; from STRING